Tricarboxylic acid cycle in Mycobacterium angelicum

Class: Carbohydrate metabolism. Proteins placed by automatic annotation (unreviewed entries).

Sub-pathway: succinyl-CoA from 2-oxoglutarate (dehydrogenase route)
Step 1 of 1: dihydrolipoyllysine-residue succinyltransferase (EC 2.3.1.61); oxoglutarate dehydrogenase (succinyl-transferring) (EC 1.2.4.2); 2-hydroxy-3-oxoadipate synthase (EC 2.2.1.5); 2-oxoglutarate decarboxylase (EC 4.1.1.71). Genes: kgd (BST12_18715, A0A1W9ZMA7)
  N(6)-[(R)-dihydrolipoyl]-L-lysyl-[protein] + succinyl-CoA = N(6)-[(R)-S(8)-succinyldihydrolipoyl]-L-lysyl-[protein] + CoA [RHEA:15213]
  N(6)-[(R)-lipoyl]-L-lysyl-[protein] + 2-oxoglutarate + H(+) = N(6)-[(R)-S(8)-succinyldihydrolipoyl]-L-lysyl-[protein] + CO2 [RHEA:12188]
  glyoxylate + 2-oxoglutarate + H(+) = 2-hydroxy-3-oxoadipate + CO2 [RHEA:14341]
  2-oxoglutarate + H(+) = succinate semialdehyde + CO2 [RHEA:10524]

Sub-pathway: succinate from succinyl-CoA (ligase route)
Step 1 of 1: succinate--CoA ligase (ADP-forming) (EC 6.2.1.5); succinate--CoA ligase (GDP-forming) (EC 6.2.1.4). Genes: sucC (BST12_07815, A0A1W9ZZX3), sucD (BST12_07810, A0A1X0A0F7)
  succinate + ATP + CoA = succinyl-CoA + ADP + phosphate [RHEA:17661]
  GTP + succinate + CoA = succinyl-CoA + GDP + phosphate [RHEA:22120]

Sub-pathway: fumarate from succinate (eukaryal route)
Step 1 of 1: succinate dehydrogenase (EC 1.3.5.1). Genes: BST12_26660 (A0A1W9ZAQ4)
  a quinone + succinate = fumarate + a quinol [RHEA:40523]

Sub-pathway: (S)-malate from fumarate
Step 1 of 1: fumarate hydratase (EC 4.2.1.2). Genes: aspA (BST12_18240, A0A1W9ZMD1)
  (S)-malate = fumarate + H2O [RHEA:12460]

Sub-pathway: oxaloacetate from (S)-malate (quinone route)
Step 1 of 1: malate dehydrogenase (quinone) (EC 1.1.5.4). Genes: mqo (BST12_03225, A0A1X0A5F5)
  (S)-malate + a quinone = a quinol + oxaloacetate [RHEA:46012]

Sub-pathway: isocitrate from oxaloacetate
Step 1 of 2: citrate synthase (unknown stereospecificity) (EC 2.3.3.16); citrate (Si)-synthase (EC 2.3.3.1). Genes: BST12_20620 (A0A1W9ZJ04)
  oxaloacetate + acetyl-CoA + H2O = citrate + CoA + H(+) [RHEA:16845]
Step 2 of 2: aconitate hydratase (EC 4.2.1.3); 2-methylisocitrate dehydratase (EC 4.2.1.99). Genes: acnA (BST12_16045, A0A1W9ZQT9)
  citrate = D-threo-isocitrate [RHEA:10336]
  (2S,3R)-3-hydroxybutane-1,2,3-tricarboxylate = 2-methyl-cis-aconitate + H2O [RHEA:17941]

Not placed at a step:
Other members. Genes: BST12_20635 (A0A1W9ZJI2)
